A KEGG organism pathway
Organism: Bordetella trematum (Prokaryotes > Bacteria > Betaproteobacteria > Bordetella)
Projected from a reference pathway through KEGG orthologs, so not all of it need apply to this organism.
Only part of this genome's gene assignments is listed here.

## Interactions and regulation (reference wiring, genes placed by orthology)
  Key: -> activation, -| inhibition, => induced expression, =| repressed expression, --- binding, -+- dissociation, ..> indirect effect, -/- lost interaction, ... state change.
  beta-Lactam antibiotics -| mrcA_1/mrcA_2; mrdA; ftsI; the complex of acrB + tolC_1 group (tolC_1, ttgC_3, tolC_2, cusC1, oprM_3, oprM_4, oprM_6)
  beta-Lactam antibiotics -> ampG_1 (indirect effect)
  ampG_1 -> nagZ (indirect effect)

## Genes
  nagZ (SAMEA390648704154): beta-hexosaminidase [K01207; EC 3.2.1.52]
  ftsI (SAMEA390648700554): penicillin-binding protein [K03587; EC 3.4.16.4]
  mrcA_1 (SAMEA390648701300): penicillin-binding protein 1A [K05366; EC 2.4.99.28, 3.4.16.4]
  mrcA_2 (SAMEA390648703576): penicillin-binding protein [K05366; EC 2.4.99.28, 3.4.16.4]
  mrdA (SAMEA390648700885): penicillin-binding protein [K05515; EC 3.4.16.4]
  ampG_1 (SAMEA390648700898): MFS transporter, PAT family, beta-lactamase induction signal transducer AmpG [K08218]
  tolC_1 (SAMEA390648700821): outer membrane protein [K12340]
  ttgC_3 (SAMEA390648702007): multidrug efflux pump [K12340]
  tolC_2 (SAMEA390648702989): outer membrane protein [K12340]
  acrB (SAMEA390648703496): acriflavine resistance protein B [K18138]
  cusC1 (SAMEA390648700488): outer membrane efflux protein [K18139]
  oprM_3 (SAMEA390648703357): outer membrane efflux protein [K18139]
  oprM_4 (SAMEA390648703495): multidrug efflux system outer membrane protein [K18139]
  oprM_6 (SAMEA390648704157): multidrug efflux system outer membrane protein [K18139]

Name of this pathway: beta-Lactam resistance - Bordetella trematum
KEGG pathway btrm01501
Class: Human Diseases > Drug resistance: antimicrobial
